GMP biosynthesis in Sediminihabitans luteus

Class: Purine metabolism. Proteins placed by automatic annotation (unreviewed entries).

Sub-pathway: GMP from XMP (L-Gln route)
Step 1 of 1: GMP synthase (glutamine-hydrolyzing) (EC 6.3.5.2). Genes: guaA (CLV28_0393, A0A2M9CZ26)
  XMP + L-glutamine + ATP + H2O = GMP + L-glutamate + AMP + diphosphate + 2 H(+) [RHEA:11680]
